D-Glutamine and D-glutamate metabolism in Candidatus Francisella endociliophora
Subsystem of KBase model GCF_000764555.1, a genome-scale metabolic model of Candidatus Francisella endociliophora. It holds 3 reactions and 3 genes.
The model file names no subsystems; reactions are grouped by the subsystem or pathway that their identifiers have in BiGG, VMH, KEGG or MetaCyc, so a group may be only a fragment of its pathway.

1. UDP-N-acetylmuramate:L-alanine ligase (ADP-forming), EC 6.3.2.8
   ATP + L-Alanine + UDP-MurNAc → ADP + Phosphate + H+ + UDP-N-acetylmuramoyl-L-alanine  (cytosol)
   Genes: QI37_RS06535

2. UDP-N-acetylmuramoyl-L-alanine:D-glutamate ligase(ADP-forming), EC 6.3.2.9
   ATP + D-Glutamate + UDP-N-acetylmuramoyl-L-alanine → ADP + Phosphate + H+ + UDP-N-acetylmuramoyl-L-alanyl-D-glutamate  (cytosol)
   Genes: QI37_RS03805

3. glutamate racemase, EC 5.1.1.3
   L-Glutamate ⇌ D-Glutamate  (cytosol)
   Genes: QI37_RS02320